DTTP biosynthesis in Litorilituus lipolyticus

Class: Pyrimidine metabolism. Proteins placed by automatic annotation (unreviewed entries).

Member: thymidylate synthase (EC 2.1.1.45). Genes: thyA (EPA86_06500, A0A502L2M8)
  dUMP + (6R)-5,10-methylene-5,6,7,8-tetrahydrofolate = 7,8-dihydrofolate + dTMP [RHEA:12104]
